A KEGG organism pathway
Organism: Suttonella sp. R2A3 (Prokaryotes > Bacteria > other Gammaproteobacteria > Suttonella)
Genes are placed on KEGG's reference pathway by orthology. The organism may not use every step.

[Reaction sequence 1]
Step 1: Acetyl-CoA + Oxaloacetate <=> Citrate. Citrate + CoA <=> Acetyl-CoA + H2O + Oxaloacetate (R00351, EC 2.3.3.1, 2.3.3.5). Catalysed by citrate synthase: L0B52_02905; 2-methylcitrate synthase: prpC (L0B52_05425).
Step 2: Citrate <=> cis-Aconitate. Citrate <=> cis-Aconitate + H2O (R01325, EC 4.2.1.3). Catalysed by aconitate hydratase: acnA (L0B52_07615).
Step 3: cis-Aconitate <=> Isocitrate. Isocitrate <=> cis-Aconitate + H2O (R01900, EC 4.2.1.3). Catalysed by aconitate hydratase: acnA.
Step 4: Isocitrate => Glyoxylate. Isocitrate <=> Succinate + Glyoxylate (R00479, EC 4.1.3.1). Catalysed by isocitrate/methylisocitrate lyase: aceA (L0B52_08470).
Step 5: Acetyl-CoA + Glyoxylate <=> (S)-Malate. (S)-Malate + CoA <=> Acetyl-CoA + H2O + Glyoxylate (R00472, EC 2.3.3.9). Catalysed by malate synthase: L0B52_07125.
Step 6: (S)-Malate <=> Oxaloacetate. (S)-Malate + NAD+ <=> Oxaloacetate + NADH + H+ (R00342, EC 1.1.1.37). Catalysed by malate dehydrogenase: L0B52_09170.

[Further reactions]
  Acetyl-CoA => Acetoacetyl-CoA. 2 Acetyl-CoA <=> CoA + Acetoacetyl-CoA (R00238, EC 2.3.1.9). Catalysed by acetyl-CoA C-acetyltransferase: L0B52_00115, L0B52_04950.
  Glycine => L-Serine. 5,10-Methylenetetrahydrofolate + Glycine + H2O <=> Tetrahydrofolate + L-Serine (R00945, EC 2.1.2.1). Catalysed by glycine hydroxymethyltransferase: L0B52_04310.
  Hydroxypyruvate => D-Glycerate. D-Glycerate + NAD+ <=> Hydroxypyruvate + NADH + H+ (R01388, EC 1.1.1.29). Catalysed by glycerate dehydrogenase: L0B52_09210.
  Glycine => Ammonia. Glycine + Tetrahydrofolate + NAD+ <=> 5,10-Methylenetetrahydrofolate + Ammonia + CO2 + NADH + H+ (R01221, EC 1.4.1.27). Catalysed by glycine cleavage system P protein (glycine dehydrogenase): gcvP (L0B52_01895); dihydrolipoyl dehydrogenase: lpdA (L0B52_03635), lpdA (L0B52_03905); glycine cleavage system T protein (aminomethyltransferase): gcvT (L0B52_03775); glycine cleavage system H protein: gcvH (L0B52_01900).
  Glycolate <=> Glyoxylate. Glycolate + NAD+ <=> Glyoxylate + NADH + H+ (R00717, EC 1.1.1.29). Catalysed by glycerate dehydrogenase: L0B52_09210.
  L-Glutamate => L-Glutamine. ATP + L-Glutamate + Ammonia <=> ADP + Orthophosphate + L-Glutamine (R00253, EC 6.3.1.2). Catalysed by glutamine synthetase: glnA (L0B52_08975).
  D-Glycerate => 2-Phospho-D-glycerate. D-Glycerate + ATP <=> 2-Phospho-D-glycerate + ADP (R08572, EC 2.7.1.165). Catalysed by glycerate 2-kinase: L0B52_07140.
  Acetate => Acetyl-CoA. ATP + Acetate + CoA <=> AMP + Diphosphate + Acetyl-CoA (R00235, EC 6.2.1.1). Catalysed by acetyl-CoA synthetase: acs (L0B52_00165).
  N-Formylderivatives => Formate. 10-Formyltetrahydrofolate + H2O <=> Formate + Tetrahydrofolate (R00944, EC 3.5.1.10). Catalysed by formyltetrahydrofolate deformylase: purU (L0B52_05435).

The pathway described above: Glyoxylate and dicarboxylate metabolism - Suttonella sp. R2A3
KEGG pathway sutr00630
Class: Metabolism > Carbohydrate metabolism

[Modules complete in this genome]
  Glyoxylate cycle (M00012)
  Glycine cleavage system (M00621)
